One subsystem of EMBL GEMs Jonesia quinghaiensis DSM 15701, a genome-scale metabolic model of Jonesia quinghaiensis DSM 15701: 3 reactions and 4 genes.
The model file names no subsystems; reactions are grouped by the subsystem or pathway that their identifiers have in BiGG, VMH, KEGG or MetaCyc, so a group may be only a fragment of its pathway.

reaction | equation | compartment | EC | gene rule | PMID
Glutaminase | L-Glutamine + H2O => L-Glutamate + Ammonium | cytosol | 6.3.5.5 | WP_029069762.1 | -
Glutamate dehydrogenase (NADP) | L-Glutamate + H2O + NADP+ <=> 2-Oxoglutarate + H+ + NADPH + Ammonium | cytosol | 1.4.1.4 | WP_029069437.1 | -
Glutamate synthase (NADPH) | 2-Oxoglutarate + L-Glutamine + H+ + NADPH => 2 L-Glutamate + NADP+ | cytosol | 1.4.1.13 | WP_029069630.1 and WP_084618426.1 | -

Subsystem: Glutamate metabolism